AGORA2 Blastococcus massiliensis AP3: Citric acid cycle
Organism: Blastococcus massiliensis AP3
21 reactions and 17 genes.

- Citrate <-> cis-Aconitate + Water in the cytosol. aconitase (half-reaction A, Citrate hydro-lyase) (EC 4.2.1.3), encoded by unknown gene and g.208017.CDS.3362.
- cis-Aconitate + Water <-> Isocitrate in the cytosol. aconitase (half-reaction B, Isocitrate hydro-lyase) (EC 4.2.1.3), encoded by unknown gene and g.208017.CDS.3362.
- Citrate + Coenzyme A + proton <-> Acetyl-CoA + Water + Oxaloacetate in the cytosol. Oxaloacetate synthase, reversible (EC 2.3.3.1, 2.3.3.3, 4.1.3.7), encoded by (g.208017.CDS.1767 or g.208017.CDS.1587 or g.208017.CDS.3077) or g.208017.CDS.1899.
- L-malate + Nicotinamide adenine dinucleotide <-> proton + Nicotinamide adenine dinucleotide - reduced + Oxaloacetate in the cytosol. Malate Dehydrogenase (EC 1.1.1.299, 1.1.1.37), encoded by g.208017.CDS.2677 or g.208017.CDS.2677.
- ITP(3-) + Oxaloacetate -> Carbon dioxide + IDP(3-) + Phosphoenolpyruvate in the cytosol. ITP oxaloacetate carboxy lyase adding ITP phosphoenolpyruvate forming, irreversible, encoded by g.208017.CDS.377.
- Flavin adenine dinucleotide reduced + Ubiquinone-8 <-> Flavin adenine dinucleotide oxidized + Ubiquinol-8 in the cytosol. succinate dehyrdogenase (EC 1.3.99.1), encoded by g.208017.CDS.1224 and g.208017.CDS.1109.
- 3-Carboxy-1-hydroxypropyl-ThPP + lipoamide <-> S-Succinyldihydrolipoamide + Thiamine diphosphate in the cytosol. 3-Carboxy-1-hydroxypropyl-ThPP:lipoamide (EC 1.2.4.2), encoded by g.208017.CDS.1759.
- 2-Oxoglutarate + proton + Thiamine diphosphate -> 3-Carboxy-1-hydroxypropyl-ThPP + Carbon dioxide in the cytosol. 2-oxoglutarate dehydrogenase (EC 1.2.4.2), encoded by g.208017.CDS.1759.
- Fumarate + Menaquinol 8 -> Menaquinone 8 + Succinate in the cytosol. fumarate reductase (EC 1.3.99.1), encoded by g.208017.CDS.1224 or (g.208017.CDS.1224 and g.208017.CDS.1109).
- L-malate + Menaquinone 8 -> Menaquinol 8 + Oxaloacetate in the cytosol. Malate dehydrogenase (menaquinone 8 as acceptor) (EC 1.1.5.4), encoded by g.208017.CDS.3105.
- Flavin adenine dinucleotide oxidized + Succinate <-> Flavin adenine dinucleotide reduced + Fumarate in the cytosol. succinate dehydrogenase (EC 1.3.5.2), encoded by unknown gene and g.208017.CDS.1109 and g.208017.CDS.1224.
- 2-Demethylmenaquinol 8 + Fumarate -> 2-Demethylmenaquinone 8 + Succinate in the cytosol. fumarate reductase (EC 1.3.99.1), encoded by g.208017.CDS.1224 or (g.208017.CDS.1109 and g.208017.CDS.1224).
- Ubiquinone-8 + Succinate -> Fumarate + Ubiquinol-8 in the cytosol. succinate dehydrogenase (irreversible) (EC 1.3.5.2), encoded by g.208017.CDS.1224 or (g.208017.CDS.1109 and g.208017.CDS.1224).
- Fumarate + Ubiquinol-8 -> Ubiquinone-8 + Succinate in the cytosol. fumarate reductase (EC 1.3.99.1), no gene assigned.
- ATP + Coenzyme A + Succinate <-> ADP + hydrogenphosphate + Succinyl-CoA in the cytosol. succinyl-CoA synthetase (ADP-forming) (EC 6.2.1.5), encoded by g.208017.CDS.2803 and g.208017.CDS.2552.
- Carbon dioxide + Reduced ferredoxin + Succinyl-CoA <-> 2-Oxoglutarate + Coenzyme A + Oxidized ferredoxin + proton in the cytosol. 2-oxoglutarate synthase (rev) (EC 1.2.7.3), encoded by g.208017.CDS.2038 or g.208017.CDS.2211.
- dihydrolipoamide + Succinyl-CoA -> S-Succinyldihydrolipoamide + Coenzyme A in the cytosol. succinyl-CoA:enzyme N6-(dihydrolipoyl)lysine S-succinyltransferase, irreversible, encoded by g.208017.CDS.1759.
- Fumarate + Water <-> L-malate in the cytosol. Fumarase (EC 4.2.1.2), encoded by g.208017.CDS.1768.
- Flavin adenine dinucleotide oxidized + L-malate -> Flavin adenine dinucleotide reduced + Oxaloacetate in the cytosol. (S)-Malate:FAD oxidoreductase, irreversible, encoded by g.208017.CDS.3105.
- L-malate + Ubiquinone-8 -> Oxaloacetate + Ubiquinol-8 in the cytosol. Malate dehydrogenase (ubiquinone 8 as acceptor) (EC 1.1.5.4), encoded by g.208017.CDS.3105.
- L-malate + Nicotinamide adenine dinucleotide -> Carbon dioxide + Nicotinamide adenine dinucleotide - reduced + Pyruvate in the cytosol. malic enzyme (NAD) (EC 1.1.1.38), encoded by g.208017.CDS.1539.